Ptger4
Organism: Mus musculus (translated from human by orthology)
Identifier: P32240
Protein name: Prostaglandin E2 receptor EP4 subtype

Regulation collected from pathway and interaction resources:
1. Prkcb (Protein kinase C beta type) acts on Ptger4 [NetworKIN, phosphoELM; PMID 17570479]
2. Spp1 acts on Ptger4 [CellTalkDB; PMID 32103204]
3. Signalling regulators without a cited paper, each acts on Ptger4: Prkaca, Prkca, Prkcd, Prkce, Prkcg, Prkx [phosphoELM]
4. Ppard (Peroxisome proliferator-activated receptor delta) induces transcription of Ptger4 [ExTRI, GEREDB, NTNU.Curated; PMID 16061473, 19347285]
5. Ar (Androgen receptor) regulates transcription of Ptger4 [HTRIdb; PMID 20610535]
6. Cebpb (CCAAT/enhancer-binding protein beta) induces transcription of Ptger4 [ExTRI, NTNU.Curated; PMID 16061473]
7. Foxp3 (Forkhead box protein P3) regulates transcription of Ptger4 [HTRIdb; PMID 20554955]
8. Nfkb1 (Nuclear factor NF-kappa-B p105 subunit) induces transcription of Ptger4 [ARACNe-GTEx, TRRUST, DoRothEA confidence D; PMID 23300802]
9. Rela (Transcription factor p65) induces transcription of Ptger4 [TRRUST, DoRothEA confidence D; PMID 23300802]
10. Phosphorylation at Ser432 by Prkca [phosphoELM]; Prkcb [phosphoELM]; Prkcg [phosphoELM]; Prkcd [phosphoELM]; Prkce [phosphoELM]
11. Phosphorylation at Ser462 by Prkcb [KEA, phosphoELM; PMID 17570479]; Prkca [phosphoELM]; Prkcg [phosphoELM]; Prkcd [phosphoELM]; Prkce [phosphoELM]
12. Phosphorylation at Ser485 by Prkca [phosphoELM]; Prkcb [phosphoELM]; Prkcg [phosphoELM]; Prkcd [phosphoELM]; Prkce [phosphoELM]